Ubiquinone and other terpenoid-quinone biosynthesis - Fusobacterium nucleatum subsp. nucleatum ATCC 25586
KEGG pathway fnu00130
Organism: Fusobacterium nucleatum subsp. nucleatum ATCC 25586 (Prokaryotes > Bacteria > Fusobacteriota > Fusobacterium)
Projected from a reference pathway through KEGG orthologs, so not all of it need apply to this organism.
Class: Metabolism > Metabolism of cofactors and vitamins

[Reactions]
  2-Methoxy-6-all-trans-polyprenyl-1,4-benzoquinol => 5-Methoxy-2-methyl-3-(all-trans-polyprenyl)benzene-1,4-diol. S-Adenosyl-L-methionine + 2-Methoxy-6-all-trans-polyprenyl-1,4-benzoquinol <=> S-Adenosyl-L-homocysteine + 5-Methoxy-2-methyl-3-(all-trans-polyprenyl)benzene-1,4-diol (R09737, EC 2.1.1.201). Catalysed by demethylmenaquinone methyltransferase / 2-methoxy-6-polyprenyl-1,4-benzoquinol methylase: FN1543.
  1,4-Dihydroxy-2-naphthoate + all-trans-Polyprenyl diphosphate => Demethylmenaquinol. all-trans-Polyprenyl diphosphate + 1,4-Dihydroxy-2-naphthoate <=> Demethylmenaquinol + Diphosphate + CO2 (R10757, EC 2.5.1.74). Catalysed by 1,4-dihydroxy-2-naphthoate polyprenyltransferase: FN1542.
  Demethylmenaquinol => Menaquinol. Demethylmenaquinol + S-Adenosyl-L-methionine <=> Menaquinol + S-Adenosyl-L-homocysteine (R09736, EC 2.1.1.163). Catalysed by demethylmenaquinone methyltransferase / 2-methoxy-6-polyprenyl-1,4-benzoquinol methylase: FN1543.
  2-Polyprenyl-6-methoxy-1,4-benzoquinone + S-Adenosyl-L-methionine <=> 2-Polyprenyl-3-methyl-6-methoxy-1,4-benzoquinone + S-Adenosyl-L-homocysteine (R08774). Catalysed by demethylmenaquinone methyltransferase / 2-methoxy-6-polyprenyl-1,4-benzoquinol methylase: FN1543.
